Protoheme biosynthesis in Sphingorhabdus wooponensis

Class: Porphyrin-containing compound metabolism. Proteins placed by automatic annotation (unreviewed entries).

Sub-pathway: protoheme from protoporphyrin-IX
Step 1 of 1: protoporphyrin ferrochelatase (EC 4.98.1.1); coproporphyrin ferrochelatase (EC 4.99.1.9). Genes: hemH (D7D48_02290, A0A3R8Q5Q4)
  heme b + 2 H(+) = protoporphyrin IX + Fe(2+) [RHEA:22584]
  Fe-coproporphyrin III + 2 H(+) = coproporphyrin III + Fe(2+) [RHEA:49572]
